N(7)-methylguanine-tRNA biosynthesis in Sinorhizobium terangae

Class: tRNA modification. Proteins placed by automatic annotation (unreviewed entries).

Member: tRNA (guanine(46)-N(7))-methyltransferase (EC 2.1.1.33). Genes: trmB (GHK62_10730, A0A6N7LBW7)
  guanosine(46) in tRNA + S-adenosyl-L-methionine = N(7)-methylguanosine(46) in tRNA + S-adenosyl-L-homocysteine [RHEA:42708]
